One subsystem of 16bestgem Pylaiella littoralis, a genome-scale metabolic model of Pylaiella littoralis: 3 reactions and 4 genes.

- urate + dioxygen + H2O -> (S)-5-hydroxyisourate + hydrogen peroxide in the cytosol. Urate:oxygen oxidoreductase, encoded by (P_littoralis_Contig119_67_1) or (P_littoralis_Contig281_57_1).
- (S)-5-hydroxyisourate + H2O -> (S)-2-oxo-4-hydroxy-4-carboxy-5-ureidoimidazoline + H+ in the cytosol. 5-Hydroxyisourate amidohydrolase, encoded by (P_littoralis_Contig6_161_6) or (P_littoralis_Contig353_7_1).
- H+ + (S)-2-oxo-4-hydroxy-4-carboxy-5-ureidoimidazoline -> (S)-(+)-allantoin + CO2 in the cytosol. rxn04456, encoded by (P_littoralis_Contig6_161_6) or (P_littoralis_Contig353_7_1).

Genes: P_littoralis_Contig6_161_6, P_littoralis_Contig353_7_1, P_littoralis_Contig119_67_1, P_littoralis_Contig281_57_1

Subsystem: urate conversion to allantoin I